Regulon: augustus_masked-scaffold00362-abinit-gene-0.10 targets (part 6 of 21)
Species: Castanea mollissima
Database: PlantRegMap

Genes with the motif in their promoter, continued:
g13209, g13210, g13213, g13214, g13220, g1323, g13230, g13231, g13237, g13239, g13243, g13247, g1325, g13250, g13254, g13258, g13259, g13261, g13262, g13267, g1327, g13286, g13287, g13289, g13291,
g13292, g13293, g13303, g13305, g13310, g13319, g13325, g13335, g13339, g13355, g13356, g13357, g13361, g13362, g13363, g13367, g13371, g13372, g13378, g13387, g1339, g13391, g13393, g13397, g13400,
g13404, g13405, g1341, g13413, g13414, g13415, g13416, g13418, g13419, g1342, g13423, g13425, g1343, g13435, g13436, g1344, g13447, g13448, g13450, g1346, g13460, g13462, g13465, g13468, g13469,
g13472, g13473, g13477, g1348, g13480, g13481, g13484, g13486, g13487, g13489, g13490, g135, g13507, g13508, g13512, g13513, g13517, g13527, g13530, g13538, g13545, g13549, g1355, g13551, g13552,
g13557, g13558, g13559, g13561, g13562, g13566, g13567, g13570, g13571, g13576, g13577, g1358, g13580, g13584, g13585, g13594, g13595, g13596, g13598, g13602, g13603, g13605, g13611, g13612, g13613,
g13615, g13623, g1363, g13633, g1364, g13640, g13642, g13643, g13649, g1365, g13650, g13654, g13655, g13657, g13660, g13662, g13665, g13671, g13693, g13694, g13702, g13704, g13706, g13708, g13709,
g1372, g13721, g13722, g13726, g13728, g13729, g13734, g13735, g13738, g13743, g13745, g1375, g13752, g13753, g13758, g13759, g1376, g13761, g1377, g1378, g13784, g13788, g1379, g13793, g13794,
g13797, g13799, g138, g13804, g13818, g1382, g13823, g13824, g13826, g13829, g1383, g13830, g13832, g13838, g13839, g1384, g13844, g13847, g1385, g13854, g13861, g13865, g13872, g13874, g13882,
g13891, g13893, g13894, g13897, g13899, g139, g13902, g13903, g13912, g13913, g13917, g1393, g13933, g13934, g13937, g1394, g13942, g13946, g13956, g13965, g13966, g13967, g13968, g13978, g1398,
g13981, g13982, g13983, g13991, g13994, g13995, g14000, g14002, g14003, g14008, g14013, g14017, g14021, g14022, g14026, g14027, g14032, g14033, g14037, g14040, g14041, g14043, g14044, g14045, g14046,
g14055, g14058, g14059, g1406, g14064, g14065, g14066, g14073, g14074, g14077, g14078, g14085, g14087, g14089, g14092, g14094, g14098, g141, g14100, g14101, g14104, g14108, g14115, g14116, g1412,
g14128, g1413, g14131, g14133, g14137, g14138, g14140, g14156, g14177, g14178, g14180, g14181, g14186, g14189, g14195, g14199, g142, g14220, g14221, g14230, g14237, g14239, g14242, g14247, g14254,
g14256, g14265, g14266, g14267, g14270, g14274, g14278, g14280, g14282, g14290, g14295, g14297, g14299, g1430, g14304, g14306, g14308, g1431, g14311, g14314, g14321, g14322, g14324, g14327, g14329,
g14332, g14340, g14341, g14342, g14350, g14351, g14357, g14359, g14361, g14363, g14369, g14376, g14393, g14398, g14399, g14406, g14407, g1442, g14422, g14426, g1443, g14433, g14434, g14440, g14444,
g14447, g14448, g14450, g14454, g14457, g14458, g14460, g14463, g14466, g14467, g1447, g14473, g14474, g14478, g14493, g14495, g14496, g14506, g14508, g14509, g1451, g14511, g14515, g14520, g14526,
g14527, g14528, g1453, g14531, g14532, g14539, g1454, g14545, g14546, g14549, g14550, g14551, g14554, g14556, g14557, g14564, g14567, g1457, g14576, g1458, g1459, g14592, g14601, g14602, g14606,
g14607, g1461, g14626, g14629, g14631, g14632, g14637, g1464, g14640, g14641, g14652, g14655, g14657, g1466, g14666, g14668, g14673, g14680, g14685, g14688, g14689, g14691, g14694, g147, g1470,
g14700, g14701, g14705, g14712, g14713, g14718, g1472, g14720, g14721, g14727, g14728, g14729, g14730, g14731, g1474, g14740, g14741, g14742, g14743, g14744, g14752, g14753, g14758, g14765, g14769,
g14772, g14777, g14784, g1479, g14790, g14797, g14800, g14803, g1481, g14814, g14815, g14819, g14820, g14825, g14829, g14831, g14838, g14840, g14841, g14844, g14847, g14851, g14855, g14857, g14858,
g1486, g14863, g14867, g1488, g14882, g14883, g14891, g14895, g14897, g14898, g14899, g1491, g14910, g14912, g14920, g14932, g14938, g14944, g14947, g1495, g14960, g14965, g14967, g14970, g14971,
g14976, g14977, g14983, g14984, g14987, g1499, g14995, g14999, g15, g150, g1500, g15006, g15007, g15010, g15011, g15016, g15017, g15023, g15026, g15027, g15034, g1504, g15040, g15045, g15055,
g15059, g15060, g15066, g15068, g15076, g15077, g15083, g15085, g15087, g15106, g15108, g15109, g15110, g15117, g1512, g15129, g15132, g15133, g15136, g15137, g15142, g15144, g15147, g15148, g1515,
g15156, g15159, g1516, g15160, g15161, g15162, g15171, g15172, g15187, g15192, g152, g15200, g15209, g15210, g15211, g15219, g15224, g15227, g15228, g15229, g1523, g15231, g15235, g15238, g15239,
g15240, g15242, g15246, g15247, g15263, g15275, g15276, g15278, g15282, g15283, g15287, g15292, g15301, g15303, g15306, g15313, g15317, g15323, g15327, g1533, g15330, g15333, g15335, g15338, g1534,
g1535, g15353, g15356, g15362, g15364, g15383, g15385, g15387, g1539, g15402, g15403, g15404, g15407, g15409, g15410, g15412, g15417, g15418, g1542, g15424, g15426, g15433, g15441, g15442, g15448,
g15449, g15450, g15456, g1546, g15475, g15483, g15489, g1549, g15492, g15493, g15495, g15498, g15500, g15502, g15505, g15512, g15513, g15514, g15517, g1552, g1553, g15533, g15536, g15537, g15564,
g15567, g15568, g15569, g15576, g15586, g15589, g15592, g156, g15600, g15602, g15605, g15607, g15609, g15612, g15616, g15627, g15632, g15633, g15634, g1564, g15642, g15643, g15645, g15646, g1565,
g15660, g15665, g15671, g15685, g15686, g15688, g15689, g1569, g15691, g15696, g15698, g15699, g15704, g15706, g15708, g15712, g15715, g15716, g15719, g15721, g15722, g15725, g15729, g15735, g15737,
g15738, g15741, g15743, g15744, g15745, g15746, g15750, g15751, g15756, g15760, g15762, g15765, g15767, g15775, g15781, g15783, g15787, g1579, g15793, g15794, g15798, g15800, g15802, g15806, g15811,
g15814, g1582, g15824, g15826, g1583, g15837, g15841, g15852, g15853, g15856, g15859, g15861, g15863, g15865, g15867, g15890, g159, g15900, g15907, g15909, g1591, g15913, g15915, g15916, g15922,
g15924, g15927, g15928, g1593, g15932, g15935, g15937, g15941, g15944, g15945, g15948, g15949, g15951, g15955, g15959, g15961, g15962, g15965, g15967, g15969, g1597, g15970, g15972, g15976, g15983,
g15988, g15994, g15996, g15998, g16003, g16004, g16008, g16009, g16028, g16029, g1603, g1604, g16042, g16043, g16055, g16057, g16063, g16064, g16068, g16069, g16073, g16082, g16089, g16091, g16097,
g16098, g16099, g161, g16100, g16101, g16102, g16111, g16115, g16120, g16124, g16130, g16135, g16137, g16141, g16142, g16149, g16150, g16156, g16157, g16161, g16166, g16169, g16173, g16176, g16179,
g16180, g16187, g16188, g16192, g16193, g162, g16205, g16206, g16211, g16212, g16213, g16217, g16219, g16226, g16229, g16230, g16231, g16233, g16240, g16243, g16248, g16249, g16250, g16256, g16258,
g16266, g16270, g16273, g16275, g16276, g16277, g1628, g16282, g16289, g16292, g16298, g163, g16300, g16302, g16303, g16307, g16309, g16310, g16315, g16329, g16334, g16335, g16336, g16339, g16340,
g16342, g16346, g16351, g16360, g16364, g16365, g16379, g1638, g16380, g16385, g16386, g16387, g16398, g16414, g1642, g16420, g16422, g16428, g16435, g16438, g16449, g16451, g16453, g16457, g16458,
g16459, g16470, g16475, g16477, g16485, g16486, g16489, g1649, g16490, g16495, g16501, g16505, g16508, g1651, g16510, g16518, g16522, g16523, g1653, g16532, g16538, g16542, g16544, g16546, g16547,
g16548, g16555, g1656, g16564, g16568, g1657, g16589, g16592, g16593, g16598, g16599, g1660, g16602, g16603, g16606, g16608, g16610, g16613, g16614, g16618, g16619, g1662, g16620, g16621, g16623,
g16625, g16635, g16645, g1665, g16656, g16657, g16672, g16675, g16679, g16695, g16707, g1671, g16715, g16726, g1673, g16736, g1674, g16742, g16744, g16748, g16755, g1676, g16775, g16777, g16778,
g16779, g1678, g16782, g16791, g1680, g16806, g16807, g1681, g16818, g1682, g16830, g16832, g1685, g16850, g16851, g16855, g16860, g16865, g16867, g16871, g16879, g1688, g16886, g16888, g16890,
g16899, g16901, g16904, g16905, g16906, g16908, g16910, g16916, g16919, g16924, g16925, g16928, g16935, g16937, g16940, g16941, g16942, g16943, g16945, g16953, g16955, g16956, g16963, g16974, g16977,
g17004, g17008, g17016, g17020, g17026, g17027, g17028, g1703, g17030, g17035, g17037, g17045, g17047, g17054, g17057, g17059, g17063, g17064, g17068, g17074, g17076, g17081, g17082, g17083, g17084,
g17093, g17095, g17096, g17099, g17100, g17105, g17107, g17108, g17115, g17127, g1713, g17133, g17139, g17143, g1716, g17162, g17166, g1717, g17170, g17171, g17172, g17173, g17177, g1718, g17181,
g17184, g17187, g17189, g17196, g17198, g17200, g17201, g17210, g17212, g17213, g17214, g17215, g17216, g17217, g1722, g17225, g17229, g17231, g17243, g17249, g17253, g17254, g17259, g1727, g17270,
g17274, g17279, g17285, g17288, g17303, g17314, g17322, g17328, g1733, g17336, g17337, g17338, g17349, g1736, g17362, g17366, g17367, g17370, g17380, g17384, g17385, g1739, g17392, g17393, g17398,
g17399, g1740, g17400, g17403, g17408, g17414, g17415, g17418, g17419, g17426, g17427, g1743, g17430, g17431, g17435, g17439, g1744, g17445, g17451, g17454, g17457, g17459, g17462, g17468, g1747,
g17474, g17475, g17479, g17482, g17486, g17487, g17493, g1750, g17502, g17503, g17504, g17508, g17512, g17514, g17516, g17517, g17523, g17528, g17529, g17531, g17533, g17535, g17536, g17537, g17542,
g17544, g17546, g17547, g1755, g17550, g17562, g17568, g17569, g17570, g17571, g17573, g17580, g17581, g17587, g17588, g17590, g17597, g17599, g176, g17600, g17603, g17609, g1761, g17617, g17618,
g17619, g17620, g17629, g1765, g17657, g17663, g17665, g17668, g17669, g17672, g17675, g17677, g17683, g17684, g17689, g1769, g17693, g17696, g17699, g177, g1770, g17706, g1771, g17712, g17717,
g17719, g17721, g17722, g17725, g17727, g17729, g17730, g17731, g17735, g17736, g17737, g17739, g17745, g17746, g17748, g1775, g17753, g1776, g17773, g17777, g17780, g17784, g17785, g17786, g17787,
g1779, g17790, g17791, g17792, g17793, g17799, g17807, g17809, g1781, g17813, g17820, g17824, g17825, g17828, g17831, g17833, g17838, g1784, g17841, g17844, g17847, g1785, g17851, g17853, g17859,
g17868, g17869, g17874, g17876, g17878, g1789, g17890, g17896, g17900, g17905, g1791, g17915, g17920, g17924, g17931, g17935, g17937, g17938, g1794, g17944, g17948, g17949, g17955, g17965, g17969,
g1797, g17970, g17984, g17989, g17994, g17995, g17996, g18003, g18007, g1801, g18015, g18016, g18017, g18027, g18030, g18042, g18048, g18049, g18050, g18053, g18059, g1806, g18072, g18077, g1808,
g18091, g18092, g18098, g18100, g18102, g18108, g18109, g1811, g18113, g18114, g18115, g18117, g18118, g18120, g18121, g18126, g18129, g18131, g18133, g18134, g18136, g18148, g18150, g18155, g18157,
g18159, g18162, g18168, g18169, g18172, g18174, g18175, g18181, g18184, g18188, g18189, g18196, g18203, g18209, g1821, g18215, g18221, g18223, g18225, g18231, g1824, g18241, g18243, g18248, g18264,
g18267, g18279, g18291, g18292, g18295, g18297, g18302, g18304, g18306, g18309, g18311, g18312, g18313, g18314, g18316, g18319, g1832, g18330, g18335, g1834, g18341, g18351, g18352, g18353, g18357,
g18358, g18367, g18370, g18376, g18378, g18380, g18386, g18387, g18396, g184, g18402, g18411, g18414, g18415, g18422, g18425, g18426, g18428, g1843, g18433, g18438, g18442, g18445, g18448, g18449,
g18450, g18460, g18467, g18468, g18472, g18484, g1849, g18494, g18496, g18497, g18501, g18506, g18516, g18519, g18520, g18523, g18526, g18531, g18533, g18535, g18541, g18543, g18544, g18548, g18549,
g18554, g18565, g18570, g18573, g18574, g18575, g18579, g18582, g18585, g18586, g18587, g18590, g18592, g18599, g18606, g1862, g18625, g18626, g1863, g18633, g18636, g18638, g18643, g18644, g18645,
g18646, g18651, g18652, g18654, g18656, g18662, g18668, g18677, g1868, g18683, g18690, g18693, g187, g18701, g18706, g18709, g1871, g18711, g18717, g18718, g18723, g18724, g18725, g18728, g18732,
g18734, g18735, g18750, g18751, g18754, g18763, g18764, g1877, g18771, g18772, g18774, g18775, g18778, g18782, g18787, g1879, g18792, g18793, g18797, g18799, g18802, g18803, g18804, g18806, g18810,
g18812, g18813, g18816, g18817, g18828, g1883, g18830, g18837, g18842, g18852, g18856, g18857, g1886, g18862, g18863, g1887, g18871, g18890, g18897, g18900, g18902, g18904, g18905, g18906, g18907,
g18912, g18914, g18915, g18931, g18933, g18934, g18935, g1894, g18941, g18942, g18948, g18952, g18953, g18963, g18973, g1898, g18985, g18987, g18992, g18999, g190, g19001, g19003, g19004, g19005,
g19012, g19025, g19026, g19032, g19035, g19036, g19037, g19038, g19039, g19043, g19064, g19067, g19068, g19070, g19071, g19072, g19073, g19075, g19081, g19082, g19086, g19087, g19089, g1910, g19104,
g19106, g19112, g1912, g19121, g19129, g19131, g19133, g19136, g19140, g19144, g19149, g19153, g19156, g19160, g19162, g19166, g19167, g19175, g1918, g19180, g19194, g192, g19218, g19221, g19222,
g19223, g19224, g19228, g1923, g19234, g19236, g19238, g19243, g19249, g19256, g19259, g19261, g1927, g19271, g1928, g19280, g19284, g19286, g19287, g19293, g19298, g19299, g1930, g19301, g19302,
g1932, g19323, g19325, g19326, g1934, g19342, g19344, g19345, g19347, g19348, g1935, g19352, g19356, g19358, g19359, g1936, g19362, g19370, g19371, g19373, g19374, g19376, g19379, g19386, g19389,
g19400, g19405, g19408, g19412, g19420, g19423, g19429, g19430, g19432, g19434, g19438, g1944, g19444, g19447, g19448, g19449, g1945, g19453, g19460, g19465, g19466, g19468, g19469, g19479, g19484,
g19485, g19487, g19495, g19497, g19498, g19499, g19504, g1951, g19511, g19512, g19513, g19516, g19520, g19526, g19528, g19536, g1954, g19541, g19542, g19544, g1955, g19550, g19554, g19556, g1956,
g19563, g19565, g19570, g19577, g19587, g19590, g19591, g19592, g19593, g19594, g19600, g19602, g1961, g1962, g19629, g1963, g19630, g19632, g19634, g1964, g19641, g19648, g19649, g19663, g19666,
g19675, g19676, g19678, g19680, g19681, g19692, g1970, g19707, g19710, g19712, g19713, g19715, g19721, g19724, g19730, g19731, g1974, g19745, g19747, g19751, g19754, g19755, g1976, g19760, g19772,
g19779, g19784, g1979, g19791, g19794, g19795, g19796, g19797, g19800, g19804, g19805, g19806, g19808, g19812, g19813, g19817, g19818, g19822, g19823, g19826, g19828, g1983, g19830, g19836, g19838,
g19839, g19841, g19842, g19844, g19848, g19849, g1985, g19850, g19851, g19852, g19857, g19858, g19864, g1987, g19873, g19877, g19881, g19886, g19889, g199, g19902, g19907, g19913, g19916, g19920,
g19924, g19928, g19930, g19932, g19940, g19944, g19946, g19951, g19956, g19957, g19966, g19969, g19970, g19973, g19976, g19981, g19982, g19985, g19988, g1999, g19995, g200, g2000, g20000, g20005,
g20006, g20017, g20022, g20028, g20040, g20052, g20054, g20057, g2006, g20064, g20073, g20075, g20077, g20079, g2008, g20081, g20085, g20094, g2010, g20108, g20110, g20115, g20118, g20121, g20122,
g20123, g20127, g20128, g20129, g2013, g20131, g20132, g20135, g20138, g20139, g2014, g20141, g20144, g20150, g20160, g20164, g20167, g20168, g2017, g20171, g20175, g20177, g20181, g20182, g20188,
g20189, g20190, g20191, g20194, g20197, g20198, g20202, g20211, g20216, g20218, g20222, g20228, g2023, g20239, g20244, g20245, g20248, g20250, g20251, g20260, g20268, g20269, g20271, g20273, g20276,
g20278, g20279, g20285, g20291, g20297, g20301, g20307, g20313, g20315, g20317, g20319, g2032, g20324, g20326, g20328, g20332, g2034, g20346, g20349, g20356, g20363, g20365, g20366, g20367, g20371,
g20375, g2038, g20390, g20393, g20410, g20412, g20415, g20416, g20421, g20426, g20429, g20431, g20434, g20437, g20439, g20446, g20447, g20452, g20454, g20456, g2046, g20461, g20462, g20463, g20464,
g20465, g20468, g20472, g20473, g20477, g20478, g20486, g20487, g20491, g20494, g2050, g2051, g20510, g20513, g20514, g20517, g20518, g2052, g20520, g20521, g20525, g20529, g20530, g20533, g20538,
g20542, g20544, g20553, g20556, g20567, g20568, g20575, g20576, g20578, g20590, g20599, g20602, g20608, g20610, g20611, g20613, g20617, g20620, g20627, g20648, g2065, g20650, g20652, g20655, g20658,
g20659, g2066, g20665, g20667, g20668, g2067, g20678, g20679, g20688, g20692, g20694, g20702, g20703, g20710, g20723, g20728, g20732, g20739, g20747, g20751, g20757, g2076, g20764, g20767, g20768,
g20770, g20781, g20783, g20785, g20786, g20791, g20792, g20798, g20800, g2081, g20811, g20835, g20854, g20856, g20860, g20871, g20876, g20878, g20879, g20881, g20884, g20885, g20892, g20898, g2090,
g20901, g20904, g20905, g20909, g20911, g20912, g20919, g20921, g20922, g20928, g20931, g20941, g20942, g20946, g20948, g20958, g20961, g20962, g20966, g2097, g20970, g20978, g20980, g20986, g20988,
g21008, g21012, g21013, g21020, g2103, g21038, g21039, g21045, g21046, g21048, g21050, g2106, g21062, g21067, g2107, g21076, g21078, g21083, g21085, g21089, g21090, g21093, g21106, g21110, g21111,
g21112, g21114, g21119, g21120, g21122, g21124, g21130, g21136, g21139, g2114, g21140, g21142, g21143, g21146, g21153, g21155, g21156, g21158, g21167, g21169, g21170, g21172, g21173, g21176, g21181,
g21182, g21183, g21184, g21189, g21199, g21202, g21203, g21204, g21208, g21211, g21216, g21219, g21220, g21223, g21225, g21226, g21235, g21241, g21242, g21246, g21254, g21259, g21265, g2127, g21270,
g2128, g2129, g21298, g21307, g21309, g21314, g21322, g21324, g21326, g21328, g21330, g21333, g21335, g21336, g21338, g21342, g21344, g21350, g21352, g21357, g2136, g21361, g21367, g21370, g21371,
g21377, g2138, g21380, g21385, g21386, g21388, g21406, g21408, g21413, g21418, g21419, g21429, g21438, g21440, g21441, g21444, g21448, g21461, g21462, g21464, g21468, g2147, g21472, g21474, g21476,
g21478, g21479, g21481, g21483, g21486, g2149, g21492, g21497, g21499, g21502, g21504, g21509, g21510, g21519, g2152, g21521, g21526, g21529, g21532, g21535, g21538, g21540, g21542, g21544, g21547,
g2155, g21551, g21556, g21557, g2156, g21565, g21568, g2157, g21577, g2158, g21580, g21583, g21586, g21588, g2159, g21592, g21593, g21598, g21602, g21606, g21614, g21616, g21619, g21620, g21625,
g21627, g2163, g21630, g21634, g21635, g21639, g21643, g21644, g21645, g21646, g21648, g21658, g21659, g21666, g21667, g2167, g21674, g21682, g21692, g21694, g21695, g21698, g2170, g21701, g21704,
g21707, g21708, g21721, g21729, g2173, g21730, g2174, g21742, g21743, g21744, g21749, g21754, g21758, g21759, g21760, g21767, g21771, g21773, g21775, g21779, g2178, g21780, g21781, g21782, g21793,
g21798, g2180, g21802, g21804, g21812, g21823, g21826, g21827, g2183, g21835, g21838, g2184, g21840, g21841, g21842, g21847, g2185, g21855, g21856, g2187, g21872, g21873, g21877, g21880, g21883,
g21889, g21890, g21897, g2190, g21900, g21905, g21911, g21913, g21916, g2192, g21924, g2193, g21930, g21933, g2194, g21944, g2195, g21950, g21952, g21955, g21957, g21958, g21964, g21967, g21968,
g21972, g21974, g21977, g22, g2200, g22005, g22007, g2201, g22014, g22019, g22020, g22021, g22030, g22031, g22032, g22036, g22038, g22039, g22041, g22046, g22053, g22055, g22057, g22060, g22062,
g22070, g22072, g22083, g22084, g22085, g22088, g22092, g22111, g22113, g22114, g22119, g22125, g2213, g22135, g22141, g22156, g22157, g22159, g2216, g22161, g22162, g22165, g22169, g22170, g22188,
g22189, g22192, g2220, g22213, g22216, g22219, g2222, g22226, g22227, g22229, g22232, g22233, g22234, g22237, g22241, g22242, g22243, g22244, g22245, g2225, g22256, g22257, g22262, g22263, g22268,
g22270, g22272, g22276, g22278, g22292, g22294, g22301, g22302, g22303, g22306, g22308, g2231, g22311, g22313, g22316, g22322, g22326, g2233, g22333, g22341, g22342, g22343, g22347, g22350, g22351,
g22352, g22354, g22357, g22358, g22360, g22361, g22362, g22363, g22365, g22373, g22376, g22379, g2238, g22380, g22382, g22387, g22398, g22401, g22411, g22414, g22417, g22418, g22420, g22423, g22425,
g22427, g22428, g22429, g22430, g22431, g22437, g22440, g22451, g22453, g22457, g22458, g22464, g22472, g2248, g2249, g22496, g22497, g22504, g22505, g22517, g22521, g22524, g22525, g22526, g22528,
g2253, g22533, g22541, g22542, g22550, g22552, g22557, g2256, g22563, g22566, g22572, g22573, g22575, g22577, g22584, g22585, g22587, g22589, g2259, g22592, g22593, g22600, g22603, g22626, g22627,
g2263, g22630, g22632, g22634, g22635, g22637, g22639, g2264, g22640, g22641, g22643, g22644, g22645, g2265, g22664, g22665, g2267, g22674, g2268, g22681, g22685, g22688, g2269, g22691, g22697,
g22698, g22699, g22702, g22703, g22706, g22707, g22708, g22710, g22714, g22722, g22726, g22727, g22729, g22732, g22733, g22737, g22739, g22746, g2275, g22753, g22756, g22757, g22767, g22775, g22778,
g2279, g22791, g22799, g22803, g22815, g2282, g22821, g22822, g22825, g22828, g22831, g22836, g22837, g22838, g22839, g22840, g22841, g22845, g22848, g22852, g22857, g22861, g22873, g22878, g2288,
g22883, g22886, g22888, g22889, g22891, g22896, g22900, g22903, g22905, g22906, g22909, g22921, g22926, g22929, g22930, g22935, g22937, g22943, g22944, g22949, g22953, g22960, g22972, g22974, g22975,
g22976, g22978, g22982, g22983, g22984, g22985, g22991, g22992, g2300, g23001, g23007, g23015, g23016, g23029, g23031, g23037, g23043, g23061, g2309, g23090, g23093, g23097, g23099, g2310, g23104,
g23107, g23108, g2311, g23116, g23119, g23120, g23123, g23124, g23126, g23127, g23128, g23130, g23145, g23146, g23147, g23152, g23154, g23157, g23165, g23174, g23175, g23177, g23179, g23184, g23192,
g23205, g23207, g2321, g23215, g23221, g23222, g23225, g23227, g23228, g23234, g23236, g23241, g23242, g23250, g23256, g23267, g23271, g23272, g23289, g23292, g23293, g23296, g23300, g23301, g23302,
g23303, g23305, g23308, g23311, g23312, g23318, g23320, g23321, g23322, g23324, g23337, g23338, g23349, g2335, g23353, g23358, g23359, g2336, g23362, g23368, g23374, g2338, g23381, g23382, g23386,
g23387, g23396, g23406, g23414, g23415, g2342, g23423, g23425, g23426, g2343, g23430, g23431, g23433, g23438, g2344, g23442, g23443, g23450, g23451, g23460, g23461, g23462, g23463, g2347, g23470,
g23471, g23479, g23481, g23482, g23483, g23484, g23487, g23489, g23491, g23493, g23494, g23498, g23505, g23506, g23510, g23512, g23515, g23517, g23528, g23532, g23534, g23539, g2354, g23543, g23550,
g23551, g23553, g23555, g23556, g23558, g23561, g23562, g23568, g23569, g2357, g23572, g23576, g23577, g23579, g23580, g23585, g23589, g2359, g23591, g23593, g23597, g23601, g23603, g23612, g23614,
g23622, g23631, g23633, g23636, g23638, g23654, g23659, g23660, g23663, g23665, g23666, g23669, g23675, g23679, g23683, g23685, g23689, g2369, g23690, g23694, g23696, g23701, g2371, g23718, g23721,
g23722, g23726, g23731, g23734, g23736, g23737, g23747, g23748, g23751, g23752, g23754, g23755, g23756, g23763, g23768, g23781, g23782, g23787, g23791, g23793, g23800, g23803, g23808, g23813, g23834,
g23836, g23840, g23842, g23843, g23847, g23849, g23850, g23852, g2386, g23862, g23864, g23866, g23871, g23872, g23874, g23877, g23878, g2388, g23881, g23889, g23895, g23896, g23897, g23900, g23910,
g23911, g23916, g23918, g2392, g23921, g23922, g23926, g23928, g2393, g23933, g2394, g23942, g23943, g23951, g23964, g23973, g23976, g23988, g23990, g23995, g2400, g24004, g24009, g24020, g24021,
g24022, g24027, g24028, g24029, g24030, g24031, g24044, g24049, g24050, g24054, g24063, g24065, g24066, g24067, g24069, g2407, g24070, g24075, g2408, g24082, g24084, g24087, g24093, g24094, g24097,
g2410, g24102, g24107, g24108, g24114, g24120, g24122, g24129, g2413, g24130, g24132, g2414, g24140, g24145, g24147, g24154, g24160, g24163, g24167, g24168, g2417, g24172, g24173, g24174, g24177,
g24195, g24198, g24199, g24207, g24208, g2421, g24230, g24232, g2424, g24240, g24246, g24249, g24258, g24260, g24262, g24266, g24268, g24270, g24273, g24275, g24285, g24288, g2429, g24290, g24297,
g24299, g24302, g24309, g2432, g24328, g24337, g24339, g24342, g24347, g24367, g24373, g2438, g24386, g24392, g24394, g24398, g24404, g24428, g24433, g24435, g24439, g24441, g24443, g2445, g24451,
g24452, g24453, g24460, g24464, g24465, g24466, g24467, g24469, g24470, g24474, g24484, g24486, g24487, g24492, g24494, g24504, g24508, g24516, g24518, g24533, g24534, g24542, g24546, g24547, g24552,
g24558, g24560, g24565, g2457, g24570, g24575, g24577, g24580, g24586, g2459, g24594, g24598, g24602, g24640, g24651, g24652, g24654, g24655, g24657, g24659, g24663, g2467, g24674, g24684, g24685,
g24694, g24695, g24697, g24698, g24702, g24711, g24712, g24716, g24718, g24721, g24730, g24731, g24733, g24736, g24744, g24745, g2475, g24754, g24757, g24760, g24764, g24771, g24772, g24775, g24776,
g24779, g24780, g24788, g24790, g24792, g24796, g24799, g24805, g24810, g24811, g24812, g24829, g24837, g24838, g2484, g24843, g24851, g24856, g24857, g24858, g24859, g24865, g24868, g2487, g24870,
g24873, g24874, g2488, g24880, g24887, g24894, g2490, g24905, g24911, g24913, g24917, g24919, g24924, g24928, g24932, g24934, g24935, g24937, g2494, g24945, g24946, g24956, g24962, g24963, g24967,
g24968, g24969, g24974, g24976, g24977, g2498, g24981, g24984, g24993, g25001, g25007, g25019, g25023, g25024, g25025, g25029, g2503, g25030, g25034, g2504, g25040, g25049, g25055, g25064, g25070,
g25072, g25073, g25076, g25078, g25082, g25083, g25085, g25086, g25087, g25088, g25091, g25092, g25094, g25095, g25096, g25097, g25099, g25109, g2511, g25115, g25117, g25121, g25124, g25125, g25134,
g25136, g25137, g25139, g25142, g25152, g25153, g25156, g25164, g25165, g25172, g25179, g2518, g2519, g25192, g25193, g25199, g25214, g25217, g25218, g25238, g25241, g25248, g25249, g2525, g25250,
g25254, g25257, g25261, g25265, g25266, g25270, g25271, g25276, g25277, g25281, g25284, g25285, g25288, g25289, g25290, g25302, g25304, g25308, g25316, g25319, g25326, g25331, g25333, g25345, g25350,
g25351, g25352, g25355, g25357, g25359, g25360, g25361, g25364, g25366, g25374, g2538, g25389, g2539, g25390, g25391, g25401, g25415, g25416, g2542, g25423, g25424, g2543, g25431, g2544, g25442
